UMP biosynthesis via salvage pathway in Chryseobacterium pennipullorum

Class: Pyrimidine metabolism. Proteins placed by automatic annotation (unreviewed entries).

Sub-pathway: UMP from uridine
Step 1 of 1: uridine/cytidine kinase (EC 2.7.1.48). Genes: DRF67_00440 (A0A3D9B9S7)
  cytidine + ATP = CMP + ADP + H(+) [RHEA:24674]
  uridine + ATP = UMP + ADP + H(+) [RHEA:16825]
